# RNA processing > pre-RNA splicing > spliceosome assembly and disassembly > RNA helicase activities > RNA helicase (Prp16)

Organism: Oryza sativa Japonica Group
Source: MapMan bin assignment (MapMan store resource 541)

Genes assigned to this bin (1):
- LOC4343339 (pre-mRNA-splicing factor ATP-dependent RNA helicase DEAH7)

Identifier: 16.1.5.1.5
Parent bin: RNA processing > pre-RNA splicing > spliceosome assembly and disassembly > RNA helicase activities
